A KEGG organism pathway
Organism: Phaeobacter gallaeciensis DSM 26640 (Prokaryotes > Bacteria > Alphaproteobacteria > Phaeobacter)
The steps and any description are KEGG's general ones. This genome's genes are matched to them by orthology.

Genes
* Gal_01217: 5-formyltetrahydrofolate cyclo-ligase [K01934; EC 6.3.3.2]
* Gal_01285: Dihydrofolate reductase [K00287; EC 1.5.1.3]
* Gal_00934: Glycine/serine hydroxymethyltransferase [K00600; EC 2.1.2.1]
* Gal_02218: serine hydroxymethyltransferase [K00600; EC 2.1.2.1]
* Gal_01284: thymidylate synthase [K00560; EC 2.1.1.45]
* Gal_01739: Pterin binding protein enzyme [K00548; EC 2.1.1.13]
* Gal_02067: Methionine synthase I (cobalamin-dependent), methyltransferase domain protein [K00548; EC 2.1.1.13]

The pathway described above: Folate transport and metabolism - Phaeobacter gallaeciensis DSM 26640
KEGG pathway pgd04981
Class: Organismal Systems > Digestive system
